Organism: Rattus norvegicus (translated from human by orthology)
Evidence: text mining, prediction, high-throughput screens or automatic expansion of pathway diagrams; not curated as such by hand

Text-mined or predicted regulation:
- Esr1 induces transcription of [this gene product] [ExTRI; PMID 19383985]
- Transcription factors without a cited paper, each regulates transcription of [this gene product]: A6IHU9, Egr1, Ets1, Mitf [PAZAR, DoRothEA confidence D]; Rfx2, Srebf2, Thap1 [ReMap, DoRothEA confidence D]; Tfap2a [ENCODE-proximal]; Tfap2c [ENCODE-proximal, PAZAR, DoRothEA confidence D]

Target: A0A8I5XVU7
Identifier: A0A8I5XVU7